Zpz_sc01013.1.g00090.1.am.mk targets (part 6 of 15)
Zoysia pacifica, PlantRegMap

Genes with the motif in their promoter, continued:
Zpz_sc00515.1.g00130.1.am.mk, Zpz_sc00516.1.g00050.1.am.mkhc, Zpz_sc00516.1.g00080.1.sm.mkhc, Zpz_sc00516.1.g00100.1.sm.mkhc, Zpz_sc00517.1.g00080.1.am.mk, Zpz_sc00517.1.g00130.1.am.mk, Zpz_sc00517.1.g00140.1.sm.mk, Zpz_sc00517.1.g00170.1.am.mk, Zpz_sc00517.1.g00260.1.sm.mkhc, Zpz_sc00517.1.g00290.1.sm.mkhc, Zpz_sc00517.1.g00350.1.sm.mk, Zpz_sc00518.1.g00010.1.am.mk, Zpz_sc00518.1.g00050.1.am.mk, Zpz_sc00518.1.g00060.1.sm.mkhc, Zpz_sc00518.1.g00080.1.sm.mkhc, Zpz_sc00518.1.g00180.1.am.mk, Zpz_sc00518.1.g00220.1.sm.mkhc, Zpz_sc00518.1.g00240.1.sm.mk, Zpz_sc00518.1.g00280.1.sm.mkhc, Zpz_sc00518.1.g00290.1.sm.mkhc, Zpz_sc00518.1.g00320.1.sm.mkhc, Zpz_sc00519.1.g00060.1.am.mk, Zpz_sc00519.1.g00070.1.am.mkhc, Zpz_sc00520.1.g00200.1.sm.mk, Zpz_sc00521.1.g00120.1.am.mk,
Zpz_sc00521.1.g00130.1.sm.mk, Zpz_sc00521.1.g00140.1.sm.mk, Zpz_sc00521.1.g00250.1.am.mk, Zpz_sc00521.1.g00260.1.am.mkhc, Zpz_sc00521.1.g00270.1.sm.mkhc, Zpz_sc00521.1.g00280.1.sm.mkhc, Zpz_sc00521.1.g00380.1.sm.mkhc, Zpz_sc00521.1.g00400.1.sm.mk, Zpz_sc00521.1.g00410.1.sm.mkhc, Zpz_sc00522.1.g00010.1.am.mk, Zpz_sc00522.1.g00020.1.sm.mk, Zpz_sc00522.1.g00030.1.sm.mkhc, Zpz_sc00522.1.g00040.1.sm.mk, Zpz_sc00522.1.g00050.1.sm.mkhc, Zpz_sc00522.1.g00170.1.sm.mk, Zpz_sc00522.1.g00180.1.am.mk, Zpz_sc00522.1.g00240.1.sm.mk, Zpz_sc00522.1.g00280.1.sm.mk, Zpz_sc00522.1.g00300.1.sm.mkhc, Zpz_sc00522.1.g00310.1.sm.mkhc, Zpz_sc00522.1.g00340.1.sm.mk, Zpz_sc00522.1.g00430.1.sm.mk, Zpz_sc00523.1.g00010.1.sm.mk, Zpz_sc00523.1.g00070.1.am.mk, Zpz_sc00523.1.g00140.1.am.mk,
Zpz_sc00523.1.g00180.1.sm.mk, Zpz_sc00523.1.g00240.1.am.mkhc, Zpz_sc00523.1.g00270.1.sm.mk, Zpz_sc00523.1.g00290.1.sm.mkhc, Zpz_sc00524.1.g00040.1.sm.mkhc, Zpz_sc00524.1.g00090.1.sm.mkhc, Zpz_sc00524.1.g00100.1.am.mk, Zpz_sc00524.1.g00140.1.am.mkhc, Zpz_sc00524.1.g00160.1.sm.mk, Zpz_sc00524.1.g00190.1.sm.mkhc, Zpz_sc00524.1.g00220.1.am.mk, Zpz_sc00524.1.g00240.1.sm.mk, Zpz_sc00525.1.g00020.1.sm.mkhc, Zpz_sc00525.1.g00080.1.am.mk, Zpz_sc00525.1.g00100.1.sm.mkhc, Zpz_sc00526.1.g00030.1.sm.mkhc, Zpz_sc00526.1.g00060.1.sm.mkhc, Zpz_sc00526.1.g00140.1.am.mk, Zpz_sc00526.1.g00150.1.sm.mkhc, Zpz_sc00526.1.g00160.1.sm.mkhc, Zpz_sc00526.1.g00170.1.am.mk, Zpz_sc00526.1.g00240.1.am.mk, Zpz_sc00526.1.g00250.1.am.mk, Zpz_sc00526.1.g00280.1.sm.mk, Zpz_sc00526.1.g00300.1.am.mk,
Zpz_sc00526.1.g00310.1.am.mk, Zpz_sc00527.1.g00100.1.am.mkhc, Zpz_sc00527.1.g00170.1.sm.mkhc, Zpz_sc00527.1.g00190.1.sm.mk, Zpz_sc00527.1.g00230.1.sm.mk, Zpz_sc00527.1.g00240.1.am.mk, Zpz_sc00527.1.g00250.1.am.mk, Zpz_sc00527.1.g00320.1.sm.mk, Zpz_sc00527.1.g00370.1.sm.mkhc, Zpz_sc00528.1.g00020.1.am.mk, Zpz_sc00528.1.g00040.1.sm.mkhc, Zpz_sc00528.1.g00080.1.am.mk, Zpz_sc00528.1.g00150.1.sm.mk, Zpz_sc00528.1.g00160.1.am.mk, Zpz_sc00528.1.g00170.1.sm.mkhc, Zpz_sc00529.1.g00010.1.sm.mk, Zpz_sc00529.1.g00050.1.sm.mkhc, Zpz_sc00529.1.g00120.1.am.mkhc, Zpz_sc00529.1.g00170.1.am.mk, Zpz_sc00529.1.g00190.1.sm.mkhc, Zpz_sc00529.1.g00210.1.sm.mk, Zpz_sc00529.1.g00260.1.am.mk, Zpz_sc00529.1.g00270.1.sm.mk, Zpz_sc00529.1.g00280.1.am.mk, Zpz_sc00529.1.g00290.1.sm.mkhc,
Zpz_sc00529.1.g00300.1.sm.mk, Zpz_sc00529.1.g00390.1.sm.mkhc, Zpz_sc00530.1.g00010.1.sm.mkhc, Zpz_sc00530.1.g00180.1.sm.mk, Zpz_sc00530.1.g00200.1.am.mk, Zpz_sc00530.1.g00230.1.sm.mkhc, Zpz_sc00530.1.g00260.1.sm.mk, Zpz_sc00530.1.g00270.1.am.mkhc, Zpz_sc00530.1.g00310.1.sm.mkhc, Zpz_sc00530.1.g00320.1.sm.mk, Zpz_sc00530.1.g00330.1.sm.mkhc, Zpz_sc00531.1.g00180.1.sm.mk, Zpz_sc00531.1.g00200.1.sm.mkhc, Zpz_sc00531.1.g00220.1.sm.mkhc, Zpz_sc00531.1.g00250.1.sm.mk, Zpz_sc00532.1.g00100.1.sm.mkhc, Zpz_sc00532.1.g00120.1.sm.mk, Zpz_sc00532.1.g00130.1.am.mk, Zpz_sc00532.1.g00170.1.am.mk, Zpz_sc00532.1.g00220.1.am.mkhc, Zpz_sc00532.1.g00230.1.sm.mkhc, Zpz_sc00532.1.g00260.1.sm.mk, Zpz_sc00532.1.g00280.1.sm.mkhc, Zpz_sc00532.1.g00340.1.sm.mk, Zpz_sc00532.1.g00400.1.sm.mk,
Zpz_sc00533.1.g00070.1.sm.mk, Zpz_sc00533.1.g00080.1.am.mkhc, Zpz_sc00533.1.g00110.1.am.mk, Zpz_sc00533.1.g00120.1.am.mk, Zpz_sc00533.1.g00140.1.sm.mkhc, Zpz_sc00533.1.g00240.1.sm.mkhc, Zpz_sc00533.1.g00270.1.sm.mkhc, Zpz_sc00533.1.g00290.1.am.mk, Zpz_sc00533.1.g00310.1.sm.mkhc, Zpz_sc00533.1.g00320.1.am.mk, Zpz_sc00533.1.g00330.1.am.mk, Zpz_sc00533.1.g00340.1.am.mk, Zpz_sc00534.1.g00140.1.am.mk, Zpz_sc00534.1.g00170.1.sm.mkhc, Zpz_sc00534.1.g00210.1.sm.mk, Zpz_sc00534.1.g00230.1.sm.mk, Zpz_sc00535.1.g00030.1.sm.mkhc, Zpz_sc00535.1.g00150.1.sm.mk, Zpz_sc00535.1.g00190.1.sm.mkhc, Zpz_sc00535.1.g00210.1.sm.mk, Zpz_sc00535.1.g00220.1.am.mk, Zpz_sc00535.1.g00280.1.am.mk, Zpz_sc00535.1.g00350.1.sm.mk, Zpz_sc00535.1.g00430.1.sm.mkhc, Zpz_sc00536.1.g00030.1.sm.mkhc,
Zpz_sc00536.1.g00060.1.sm.mkhc, Zpz_sc00536.1.g00130.1.am.mk, Zpz_sc00536.1.g00140.1.sm.mk, Zpz_sc00536.1.g00260.1.sm.mkhc, Zpz_sc00537.1.g00130.1.am.mk, Zpz_sc00537.1.g00140.1.sm.mkhc, Zpz_sc00537.1.g00160.1.sm.mkhc, Zpz_sc00537.1.g00180.1.sm.mkhc, Zpz_sc00537.1.g00200.1.am.mk, Zpz_sc00537.1.g00220.1.am.mkhc, Zpz_sc00538.1.g00110.1.sm.mk, Zpz_sc00539.1.g00030.1.am.mk, Zpz_sc00539.1.g00040.1.am.mk, Zpz_sc00539.1.g00050.1.am.mk, Zpz_sc00539.1.g00060.1.am.mk, Zpz_sc00539.1.g00090.1.sm.mkhc, Zpz_sc00539.1.g00100.1.am.mk, Zpz_sc00539.1.g00120.1.sm.mk, Zpz_sc00539.1.g00130.1.sm.mk, Zpz_sc00539.1.g00140.1.sm.mkhc, Zpz_sc00539.1.g00290.1.am.mk, Zpz_sc00539.1.g00300.1.am.mk, Zpz_sc00539.1.g00330.1.am.mk, Zpz_sc00539.1.g00350.1.am.mkhc, Zpz_sc00540.1.g00110.1.sm.mk,
Zpz_sc00541.1.g00100.1.sm.mkhc, Zpz_sc00542.1.g00040.1.sm.mkhc, Zpz_sc00542.1.g00050.1.am.mk, Zpz_sc00543.1.g00050.1.sm.mkhc, Zpz_sc00543.1.g00130.1.am.mk, Zpz_sc00543.1.g00140.1.am.mk, Zpz_sc00544.1.g00030.1.am.mk, Zpz_sc00544.1.g00060.1.sm.mkhc, Zpz_sc00544.1.g00080.1.am.mk, Zpz_sc00544.1.g00100.1.sm.mkhc, Zpz_sc00544.1.g00130.1.sm.mk, Zpz_sc00544.1.g00140.1.am.mk, Zpz_sc00544.1.g00180.1.am.mk, Zpz_sc00545.1.g00050.1.sm.mkhc, Zpz_sc00545.1.g00070.1.am.mk, Zpz_sc00545.1.g00090.1.sm.mk, Zpz_sc00545.1.g00110.1.sm.mk, Zpz_sc00545.1.g00130.1.sm.mk, Zpz_sc00546.1.g00020.1.am.mk, Zpz_sc00546.1.g00100.1.sm.mk, Zpz_sc00546.1.g00170.1.am.mk, Zpz_sc00546.1.g00220.1.sm.mkhc, Zpz_sc00546.1.g00300.1.sm.mkhc, Zpz_sc00546.1.g00310.1.sm.mk, Zpz_sc00547.1.g00020.1.am.mk,
Zpz_sc00547.1.g00030.1.am.mk, Zpz_sc00547.1.g00070.1.sm.mkhc, Zpz_sc00547.1.g00120.1.am.mk, Zpz_sc00547.1.g00190.1.sm.mk, Zpz_sc00547.1.g00260.1.am.mk, Zpz_sc00548.1.g00040.1.sm.mk, Zpz_sc00548.1.g00060.1.sm.mkhc, Zpz_sc00548.1.g00100.1.sm.mkhc, Zpz_sc00548.1.g00130.1.sm.mkhc, Zpz_sc00548.1.g00270.1.am.mk, Zpz_sc00549.1.g00110.1.am.mk, Zpz_sc00550.1.g00050.1.sm.mkhc, Zpz_sc00550.1.g00140.1.sm.mkhc, Zpz_sc00550.1.g00160.1.sm.mk, Zpz_sc00550.1.g00200.1.sm.mkhc, Zpz_sc00550.1.g00210.1.sm.mk, Zpz_sc00550.1.g00220.1.am.mkhc, Zpz_sc00550.1.g00270.1.am.mk, Zpz_sc00550.1.g00370.1.sm.mk, Zpz_sc00550.1.g00380.1.am.mkhc, Zpz_sc00550.1.g00390.1.am.mk, Zpz_sc00551.1.g00080.1.sm.mkhc, Zpz_sc00552.1.g00100.1.sm.mk, Zpz_sc00552.1.g00110.1.sm.mkhc, Zpz_sc00553.1.g00120.1.am.mk,
Zpz_sc00553.1.g00130.1.am.mk, Zpz_sc00553.1.g00140.1.sm.mkhc, Zpz_sc00553.1.g00160.1.sm.mkhc, Zpz_sc00553.1.g00200.1.am.mk, Zpz_sc00553.1.g00210.1.am.mk, Zpz_sc00553.1.g00250.1.sm.mk, Zpz_sc00553.1.g00300.1.sm.mkhc, Zpz_sc00553.1.g00340.1.am.mk, Zpz_sc00554.1.g00070.1.am.mk, Zpz_sc00554.1.g00100.1.am.mk, Zpz_sc00554.1.g00170.1.sm.mkhc, Zpz_sc00554.1.g00180.1.sm.mkhc, Zpz_sc00554.1.g00280.1.am.mk, Zpz_sc00554.1.g00330.1.sm.mkhc, Zpz_sc00555.1.g00040.1.am.mk, Zpz_sc00555.1.g00090.1.sm.mkhc, Zpz_sc00555.1.g00120.1.am.mkhc, Zpz_sc00555.1.g00140.1.es.mkhc, Zpz_sc00555.1.g00160.1.am.mk, Zpz_sc00555.1.g00200.1.sm.mkhc, Zpz_sc00556.1.g00040.1.sm.mkhc, Zpz_sc00556.1.g00050.1.sm.mkhc, Zpz_sc00556.1.g00080.1.sm.mkhc, Zpz_sc00556.1.g00170.1.sm.mk, Zpz_sc00556.1.g00180.1.sm.mk,
Zpz_sc00556.1.g00190.1.sm.mkhc, Zpz_sc00556.1.g00210.1.am.mk, Zpz_sc00556.1.g00230.1.am.mkhc, Zpz_sc00556.1.g00300.1.am.mk, Zpz_sc00557.1.g00080.1.sm.mkhc, Zpz_sc00557.1.g00090.1.am.mk, Zpz_sc00557.1.g00210.1.am.mk, Zpz_sc00557.1.g00220.1.am.mk, Zpz_sc00558.1.g00060.1.sm.mkhc, Zpz_sc00558.1.g00070.1.am.mk, Zpz_sc00558.1.g00100.1.am.mk, Zpz_sc00558.1.g00130.1.am.mk, Zpz_sc00558.1.g00140.1.am.mk, Zpz_sc00559.1.g00010.1.sm.mk, Zpz_sc00559.1.g00150.1.am.mk, Zpz_sc00559.1.g00180.1.sm.mkhc, Zpz_sc00559.1.g00190.1.sm.mkhc, Zpz_sc00559.1.g00200.1.sm.mk, Zpz_sc00559.1.g00210.1.am.mk, Zpz_sc00559.1.g00230.1.sm.mk, Zpz_sc00559.1.g00240.1.am.mk, Zpz_sc00559.1.g00270.1.am.mk, Zpz_sc00560.1.g00080.1.sm.mkhc, Zpz_sc00560.1.g00090.1.sm.mk, Zpz_sc00560.1.g00140.1.am.mk,
Zpz_sc00560.1.g00150.1.sm.mk, Zpz_sc00560.1.g00170.1.am.mk, Zpz_sc00561.1.g00020.1.am.mk, Zpz_sc00561.1.g00060.1.sm.mk, Zpz_sc00561.1.g00080.1.am.mk, Zpz_sc00562.1.g00030.1.sm.mk, Zpz_sc00562.1.g00060.1.sm.mkhc, Zpz_sc00562.1.g00080.1.sm.mk, Zpz_sc00562.1.g00130.1.am.mk, Zpz_sc00562.1.g00220.1.sm.mkhc, Zpz_sc00562.1.g00280.1.sm.mkhc, Zpz_sc00563.1.g00030.1.am.mk, Zpz_sc00563.1.g00060.1.am.mk, Zpz_sc00563.1.g00070.1.am.mk, Zpz_sc00563.1.g00080.1.am.mkhc, Zpz_sc00563.1.g00110.1.am.mk, Zpz_sc00563.1.g00140.1.sm.mkhc, Zpz_sc00563.1.g00170.1.am.mk, Zpz_sc00563.1.g00180.1.sm.mkhc, Zpz_sc00563.1.g00190.1.sm.mkhc, Zpz_sc00563.1.g00220.1.sm.mkhc, Zpz_sc00563.1.g00300.1.sm.mkhc, Zpz_sc00564.1.g00010.1.am.mk, Zpz_sc00564.1.g00030.1.sm.mkhc, Zpz_sc00564.1.g00050.1.am.mk,
Zpz_sc00564.1.g00060.1.am.mk, Zpz_sc00564.1.g00070.1.sm.mk, Zpz_sc00564.1.g00120.1.am.mk, Zpz_sc00564.1.g00150.1.am.mkhc, Zpz_sc00564.1.g00170.1.es.mkhc, Zpz_sc00565.1.g00110.1.am.mk, Zpz_sc00565.1.g00140.1.am.mkhc, Zpz_sc00565.1.g00190.1.sm.mkhc, Zpz_sc00565.1.g00200.1.am.mk, Zpz_sc00565.1.g00250.1.sm.mkhc, Zpz_sc00565.1.g00290.1.sm.mk, Zpz_sc00565.1.g00350.1.am.mk, Zpz_sc00565.1.g00360.1.sm.mk, Zpz_sc00565.1.g00440.1.am.mk, Zpz_sc00566.1.g00040.1.am.mk, Zpz_sc00566.1.g00050.1.sm.mkhc, Zpz_sc00567.1.g00120.1.sm.mk, Zpz_sc00567.1.g00140.1.sm.mkhc, Zpz_sc00567.1.g00180.1.am.mk, Zpz_sc00567.1.g00190.1.sm.mk, Zpz_sc00568.1.g00090.1.sm.mkhc, Zpz_sc00568.1.g00110.1.sm.mkhc, Zpz_sc00568.1.g00250.1.sm.mk, Zpz_sc00569.1.g00060.1.am.mk, Zpz_sc00569.1.g00080.1.am.mk,
Zpz_sc00569.1.g00100.1.sm.mk, Zpz_sc00569.1.g00120.1.am.mk, Zpz_sc00569.1.g00150.1.sm.mkhc, Zpz_sc00569.1.g00170.1.am.mk, Zpz_sc00569.1.g00200.1.sm.mkhc, Zpz_sc00569.1.g00330.1.am.mk, Zpz_sc00569.1.g00350.1.am.mk, Zpz_sc00569.1.g00370.1.es.mkhc, Zpz_sc00570.1.g00020.1.am.mkhc, Zpz_sc00570.1.g00040.1.sm.mk, Zpz_sc00570.1.g00050.1.am.mk, Zpz_sc00570.1.g00080.1.am.mk, Zpz_sc00570.1.g00090.1.am.mkhc, Zpz_sc00573.1.g00010.1.am.mk, Zpz_sc00573.1.g00100.1.sm.mk, Zpz_sc00574.1.g00030.1.sm.mk, Zpz_sc00575.1.g00050.1.am.mk, Zpz_sc00576.1.g00010.1.am.mk, Zpz_sc00576.1.g00050.1.sm.mkhc, Zpz_sc00576.1.g00060.1.sm.mkhc, Zpz_sc00576.1.g00130.1.am.mkhc, Zpz_sc00576.1.g00140.1.sm.mkhc, Zpz_sc00576.1.g00160.1.sm.mkhc, Zpz_sc00576.1.g00170.1.sm.mk, Zpz_sc00576.1.g00200.1.sm.mk,
Zpz_sc00576.1.g00270.1.am.mkhc, Zpz_sc00576.1.g00300.1.sm.mkhc, Zpz_sc00577.1.g00100.1.am.mk, Zpz_sc00578.1.g00020.1.sm.mk, Zpz_sc00578.1.g00060.1.sm.mkhc, Zpz_sc00578.1.g00070.1.sm.mkhc, Zpz_sc00578.1.g00100.1.sm.mk, Zpz_sc00578.1.g00130.1.am.mk, Zpz_sc00578.1.g00150.1.am.mk, Zpz_sc00578.1.g00220.1.am.mk, Zpz_sc00578.1.g00270.1.sm.mkhc, Zpz_sc00579.1.g00040.1.sm.mk, Zpz_sc00579.1.g00110.1.sm.mk, Zpz_sc00579.1.g00130.1.sm.mkhc, Zpz_sc00579.1.g00140.1.sm.mkhc, Zpz_sc00579.1.g00150.1.sm.mkhc, Zpz_sc00579.1.g00210.1.am.mk, Zpz_sc00579.1.g00220.1.sm.mk, Zpz_sc00579.1.g00260.1.am.mk, Zpz_sc00579.1.g00300.1.am.mk, Zpz_sc00579.1.g00340.1.am.mk, Zpz_sc00579.1.g00400.1.sm.mk, Zpz_sc00580.1.g00040.1.am.mk, Zpz_sc00580.1.g00050.1.am.mk, Zpz_sc00580.1.g00070.1.am.mk,
Zpz_sc00580.1.g00100.1.sm.mkhc, Zpz_sc00580.1.g00160.1.am.mkhc, Zpz_sc00580.1.g00260.1.sm.mkhc, Zpz_sc00580.1.g00270.1.sm.mk, Zpz_sc00580.1.g00280.1.sm.mk, Zpz_sc00581.1.g00030.1.sm.mkhc, Zpz_sc00581.1.g00040.1.am.mk, Zpz_sc00581.1.g00050.1.am.mk, Zpz_sc00581.1.g00090.1.am.mk, Zpz_sc00581.1.g00130.1.am.mk, Zpz_sc00581.1.g00180.1.sm.mkhc, Zpz_sc00581.1.g00190.1.am.mk, Zpz_sc00582.1.g00010.1.am.mkhc, Zpz_sc00582.1.g00030.1.am.mk, Zpz_sc00582.1.g00040.1.sm.mkhc, Zpz_sc00582.1.g00050.1.sm.mkhc, Zpz_sc00582.1.g00060.1.sm.mk, Zpz_sc00582.1.g00070.1.sm.mk, Zpz_sc00583.1.g00070.1.am.mk, Zpz_sc00583.1.g00090.1.am.mk, Zpz_sc00584.1.g00050.1.sm.mkhc, Zpz_sc00584.1.g00120.1.sm.mk, Zpz_sc00584.1.g00140.1.sm.mkhc, Zpz_sc00585.1.g00040.1.am.mkhc, Zpz_sc00585.1.g00070.1.am.mk,
Zpz_sc00585.1.g00100.1.es.mkhc, Zpz_sc00585.1.g00150.1.am.mk, Zpz_sc00585.1.g00210.1.am.mk, Zpz_sc00585.1.g00230.1.sm.mk, Zpz_sc00585.1.g00240.1.sm.mk, Zpz_sc00585.1.g00270.1.sm.mkhc, Zpz_sc00586.1.g00010.1.sm.mk, Zpz_sc00586.1.g00020.1.sm.mkhc, Zpz_sc00586.1.g00030.1.sm.mkhc, Zpz_sc00586.1.g00060.1.sm.mkhc, Zpz_sc00586.1.g00070.1.sm.mkhc, Zpz_sc00586.1.g00090.1.am.mk, Zpz_sc00586.1.g00130.1.am.mk, Zpz_sc00586.1.g00170.1.am.mkhc, Zpz_sc00586.1.g00230.1.sm.mkhc, Zpz_sc00586.1.g00260.1.sm.mk, Zpz_sc00586.1.g00270.1.am.mkhc, Zpz_sc00586.1.g00290.1.am.mk, Zpz_sc00587.1.g00130.1.sm.mkhc, Zpz_sc00587.1.g00150.1.am.mkhc, Zpz_sc00587.1.g00180.1.am.mk, Zpz_sc00587.1.g00210.1.sm.mk, Zpz_sc00587.1.g00220.1.am.mk, Zpz_sc00588.1.g00010.1.am.mk, Zpz_sc00588.1.g00110.1.sm.mkhc,
Zpz_sc00588.1.g00130.1.am.mk, Zpz_sc00588.1.g00160.1.sm.mkhc, Zpz_sc00588.1.g00180.1.am.mk, Zpz_sc00588.1.g00270.1.sm.mkhc, Zpz_sc00588.1.g00370.1.sm.mkhc, Zpz_sc00588.1.g00400.1.sm.mk, Zpz_sc00589.1.g00010.1.am.mk, Zpz_sc00589.1.g00020.1.sm.mkhc, Zpz_sc00589.1.g00030.1.am.mk, Zpz_sc00589.1.g00060.1.sm.mk, Zpz_sc00589.1.g00070.1.am.mk, Zpz_sc00589.1.g00080.1.am.mk, Zpz_sc00589.1.g00110.1.am.mkhc, Zpz_sc00589.1.g00120.1.es.mkhc, Zpz_sc00590.1.g00110.1.sm.mkhc, Zpz_sc00590.1.g00170.1.es.mkhc, Zpz_sc00591.1.g00020.1.sm.mkhc, Zpz_sc00591.1.g00030.1.sm.mk, Zpz_sc00591.1.g00080.1.am.mk, Zpz_sc00591.1.g00210.1.sm.mkhc, Zpz_sc00591.1.g00220.1.am.mkhc, Zpz_sc00591.1.g00260.1.sm.mkhc, Zpz_sc00592.1.g00010.1.am.mk, Zpz_sc00592.1.g00060.1.sm.mk, Zpz_sc00592.1.g00080.1.sm.mkhc,
Zpz_sc00592.1.g00140.1.am.mk, Zpz_sc00592.1.g00150.1.sm.mkhc, Zpz_sc00592.1.g00160.1.es.mkhc, Zpz_sc00592.1.g00170.1.sm.mk, Zpz_sc00592.1.g00180.1.sm.mk, Zpz_sc00592.1.g00190.1.sm.mk, Zpz_sc00592.1.g00230.1.sm.mk, Zpz_sc00593.1.g00020.1.sm.mk, Zpz_sc00593.1.g00050.1.am.mk, Zpz_sc00593.1.g00090.1.sm.mk, Zpz_sc00593.1.g00110.1.am.mk, Zpz_sc00595.1.g00020.1.sm.mk, Zpz_sc00595.1.g00100.1.sm.mk, Zpz_sc00595.1.g00160.1.sm.mk, Zpz_sc00595.1.g00290.1.sm.mk, Zpz_sc00595.1.g00310.1.am.mk, Zpz_sc00595.1.g00320.1.am.mk, Zpz_sc00595.1.g00330.1.sm.mk, Zpz_sc00596.1.g00060.1.am.mk, Zpz_sc00596.1.g00070.1.am.mk, Zpz_sc00596.1.g00090.1.am.mk, Zpz_sc00596.1.g00180.1.sm.mkhc, Zpz_sc00596.1.g00270.1.sm.mk, Zpz_sc00596.1.g00280.1.sm.mk, Zpz_sc00596.1.g00300.1.am.mk,
Zpz_sc00597.1.g00040.1.sm.mk, Zpz_sc00597.1.g00170.1.am.mk, Zpz_sc00598.1.g00060.1.sm.mkhc, Zpz_sc00598.1.g00110.1.sm.mk, Zpz_sc00598.1.g00120.1.sm.mk, Zpz_sc00598.1.g00130.1.sm.mkhc, Zpz_sc00598.1.g00250.1.sm.mkhc, Zpz_sc00598.1.g00260.1.sm.mk, Zpz_sc00598.1.g00270.1.sm.mkhc, Zpz_sc00599.1.g00010.1.am.mk, Zpz_sc00599.1.g00080.1.am.mk, Zpz_sc00602.1.g00020.1.sm.mkhc, Zpz_sc00603.1.g00060.1.sm.mk, Zpz_sc00603.1.g00080.1.sm.mkhc, Zpz_sc00603.1.g00110.1.am.mk, Zpz_sc00603.1.g00130.1.am.mk, Zpz_sc00604.1.g00010.1.sm.mk, Zpz_sc00604.1.g00040.1.sm.mk, Zpz_sc00604.1.g00180.1.am.mk, Zpz_sc00605.1.g00020.1.sm.mkhc, Zpz_sc00605.1.g00080.1.am.mk, Zpz_sc00605.1.g00100.1.am.mkhc, Zpz_sc00605.1.g00140.1.sm.mk, Zpz_sc00605.1.g00150.1.am.mk, Zpz_sc00606.1.g00030.1.am.mk,
Zpz_sc00606.1.g00040.1.sm.mk, Zpz_sc00606.1.g00140.1.sm.mkhc, Zpz_sc00606.1.g00230.1.sm.mkhc, Zpz_sc00606.1.g00270.1.sm.mk, Zpz_sc00606.1.g00290.1.sm.mkhc, Zpz_sc00607.1.g00070.1.sm.mk, Zpz_sc00607.1.g00080.1.sm.mk, Zpz_sc00607.1.g00090.1.sm.mkhc, Zpz_sc00607.1.g00120.1.sm.mkhc, Zpz_sc00607.1.g00220.1.am.mk, Zpz_sc00607.1.g00260.1.am.mk, Zpz_sc00607.1.g00270.1.am.mkhc, Zpz_sc00607.1.g00290.1.sm.mkhc, Zpz_sc00607.1.g00330.1.es.mkhc, Zpz_sc00608.1.g00020.1.sm.mkhc, Zpz_sc00608.1.g00060.1.am.mk, Zpz_sc00608.1.g00080.1.sm.mkhc, Zpz_sc00608.1.g00140.1.am.mk, Zpz_sc00608.1.g00150.1.sm.mk, Zpz_sc00608.1.g00170.1.am.mk, Zpz_sc00608.1.g00190.1.am.mk, Zpz_sc00609.1.g00050.1.sm.mkhc, Zpz_sc00609.1.g00060.1.am.mk, Zpz_sc00609.1.g00130.1.sm.mk, Zpz_sc00609.1.g00260.1.sm.mkhc,
Zpz_sc00609.1.g00290.1.am.mk, Zpz_sc00610.1.g00120.1.sm.mk, Zpz_sc00610.1.g00210.1.sm.mk, Zpz_sc00611.1.g00050.1.am.mk, Zpz_sc00611.1.g00120.1.am.mk, Zpz_sc00613.1.g00060.1.am.mk, Zpz_sc00614.1.g00010.1.am.mk, Zpz_sc00614.1.g00250.1.am.mk, Zpz_sc00614.1.g00280.1.sm.mkhc, Zpz_sc00615.1.g00030.1.sm.mkhc, Zpz_sc00615.1.g00130.1.am.mk, Zpz_sc00615.1.g00150.1.am.mkhc, Zpz_sc00615.1.g00190.1.sm.mkhc, Zpz_sc00615.1.g00200.1.sm.mk, Zpz_sc00615.1.g00250.1.am.mk, Zpz_sc00616.1.g00060.1.sm.mk, Zpz_sc00617.1.g00020.1.sm.mk, Zpz_sc00617.1.g00030.1.am.mk, Zpz_sc00617.1.g00070.1.es.mkhc, Zpz_sc00617.1.g00080.1.am.mk, Zpz_sc00619.1.g00030.1.sm.mkhc, Zpz_sc00619.1.g00080.1.am.mk, Zpz_sc00619.1.g00130.1.am.mk, Zpz_sc00620.1.g00020.1.am.mk, Zpz_sc00620.1.g00030.1.am.mk,
Zpz_sc00620.1.g00070.1.am.mk, Zpz_sc00620.1.g00100.1.sm.mk, Zpz_sc00620.1.g00130.1.am.mkhc, Zpz_sc00620.1.g00140.1.sm.mk, Zpz_sc00620.1.g00150.1.sm.mk, Zpz_sc00621.1.g00040.1.sm.mkhc, Zpz_sc00621.1.g00050.1.sm.mk, Zpz_sc00621.1.g00070.1.sm.mkhc, Zpz_sc00621.1.g00160.1.am.mk, Zpz_sc00621.1.g00170.1.sm.mk, Zpz_sc00621.1.g00180.1.sm.mkhc, Zpz_sc00621.1.g00190.1.sm.mkhc, Zpz_sc00621.1.g00210.1.am.mk, Zpz_sc00622.1.g00090.1.am.mk, Zpz_sc00622.1.g00120.1.sm.mk, Zpz_sc00622.1.g00140.1.sm.mk, Zpz_sc00622.1.g00150.1.sm.mkhc, Zpz_sc00622.1.g00160.1.sm.mkhc, Zpz_sc00622.1.g00240.1.sm.mkhc, Zpz_sc00623.1.g00080.1.sm.mk, Zpz_sc00623.1.g00120.1.es.mkhc, Zpz_sc00623.1.g00150.1.am.mk, Zpz_sc00623.1.g00210.1.sm.mk, Zpz_sc00624.1.g00110.1.sm.mk, Zpz_sc00624.1.g00120.1.sm.mk,
Zpz_sc00625.1.g00050.1.sm.mk, Zpz_sc00626.1.g00150.1.am.mk, Zpz_sc00627.1.g00020.1.am.mk, Zpz_sc00627.1.g00030.1.am.mk, Zpz_sc00627.1.g00140.1.am.mk, Zpz_sc00627.1.g00210.1.sm.mk, Zpz_sc00627.1.g00260.1.sm.mkhc, Zpz_sc00627.1.g00310.1.am.mk, Zpz_sc00627.1.g00340.1.sm.mkhc, Zpz_sc00627.1.g00400.1.sm.mkhc, Zpz_sc00627.1.g00410.1.sm.mkhc, Zpz_sc00628.1.g00070.1.am.mk, Zpz_sc00628.1.g00080.1.am.mk, Zpz_sc00628.1.g00120.1.sm.mk, Zpz_sc00628.1.g00130.1.sm.mkhc, Zpz_sc00628.1.g00140.1.sm.mk, Zpz_sc00628.1.g00160.1.sm.mk, Zpz_sc00628.1.g00240.1.sm.mkhc, Zpz_sc00628.1.g00250.1.sm.mkhc, Zpz_sc00628.1.g00300.1.am.mk, Zpz_sc00628.1.g00390.1.am.mk, Zpz_sc00628.1.g00400.1.am.mk, Zpz_sc00629.1.g00030.1.am.mk, Zpz_sc00629.1.g00050.1.am.mk, Zpz_sc00629.1.g00100.1.am.mk,
Zpz_sc00629.1.g00130.1.sm.mkhc, Zpz_sc00629.1.g00140.1.sm.mkhc, Zpz_sc00629.1.g00270.1.am.mk, Zpz_sc00630.1.g00050.1.sm.mk, Zpz_sc00630.1.g00090.1.am.mkhc, Zpz_sc00631.1.g00010.1.sm.mkhc, Zpz_sc00631.1.g00250.1.sm.mkhc, Zpz_sc00631.1.g00260.1.sm.mkhc, Zpz_sc00631.1.g00270.1.es.mkhc, Zpz_sc00631.1.g00300.1.sm.mkhc, Zpz_sc00632.1.g00020.1.sm.mkhc, Zpz_sc00632.1.g00040.1.sm.mk, Zpz_sc00632.1.g00070.1.am.mk, Zpz_sc00632.1.g00160.1.am.mk, Zpz_sc00632.1.g00170.1.am.mk, Zpz_sc00632.1.g00180.1.am.mk, Zpz_sc00632.1.g00190.1.sm.mk, Zpz_sc00632.1.g00310.1.sm.mk, Zpz_sc00632.1.g00320.1.sm.mk, Zpz_sc00633.1.g00020.1.sm.mk, Zpz_sc00633.1.g00030.1.sm.mk, Zpz_sc00633.1.g00040.1.sm.mk, Zpz_sc00633.1.g00200.1.am.mk, Zpz_sc00633.1.g00230.1.sm.mk, Zpz_sc00633.1.g00380.1.sm.mkhc,
Zpz_sc00634.1.g00040.1.sm.mk, Zpz_sc00634.1.g00060.1.am.mk, Zpz_sc00634.1.g00120.1.sm.mkhc, Zpz_sc00634.1.g00150.1.am.mkhc, Zpz_sc00634.1.g00160.1.sm.mk, Zpz_sc00634.1.g00240.1.am.mkhc, Zpz_sc00634.1.g00250.1.am.mk, Zpz_sc00635.1.g00050.1.am.mk, Zpz_sc00635.1.g00060.1.am.mk, Zpz_sc00635.1.g00080.1.sm.mk, Zpz_sc00635.1.g00100.1.sm.mk, Zpz_sc00635.1.g00120.1.sm.mk, Zpz_sc00635.1.g00220.1.am.mkhc, Zpz_sc00635.1.g00230.1.sm.mk, Zpz_sc00635.1.g00260.1.am.mk, Zpz_sc00635.1.g00280.1.sm.mk, Zpz_sc00635.1.g00300.1.am.mk, Zpz_sc00636.1.g00010.1.sm.mkhc, Zpz_sc00636.1.g00060.1.am.mk, Zpz_sc00636.1.g00070.1.sm.mk, Zpz_sc00636.1.g00090.1.sm.mk, Zpz_sc00636.1.g00160.1.sm.mkhc, Zpz_sc00636.1.g00230.1.am.mkhc, Zpz_sc00636.1.g00240.1.sm.mkhc, Zpz_sc00636.1.g00250.1.sm.mkhc,
Zpz_sc00636.1.g00330.1.am.mk, Zpz_sc00637.1.g00030.1.am.mk, Zpz_sc00637.1.g00080.1.am.mk, Zpz_sc00637.1.g00110.1.sm.mk, Zpz_sc00637.1.g00140.1.am.mkhc, Zpz_sc00638.1.g00050.1.sm.mk, Zpz_sc00638.1.g00100.1.am.mk, Zpz_sc00638.1.g00120.1.sm.mkhc, Zpz_sc00638.1.g00130.1.am.mk, Zpz_sc00641.1.g00140.1.sm.mkhc, Zpz_sc00642.1.g00070.1.am.mk, Zpz_sc00643.1.g00070.1.am.mkhc, Zpz_sc00644.1.g00130.1.am.mkhc, Zpz_sc00644.1.g00140.1.sm.mk, Zpz_sc00644.1.g00150.1.sm.mk, Zpz_sc00644.1.g00190.1.sm.mk, Zpz_sc00644.1.g00200.1.am.mkhc, Zpz_sc00644.1.g00220.1.sm.mkhc, Zpz_sc00644.1.g00240.1.sm.mkhc, Zpz_sc00644.1.g00270.1.am.mk, Zpz_sc00644.1.g00310.1.sm.mk, Zpz_sc00644.1.g00340.1.am.mkhc, Zpz_sc00644.1.g00360.1.am.mk, Zpz_sc00645.1.g00090.1.am.mk, Zpz_sc00645.1.g00130.1.am.mk,
Zpz_sc00645.1.g00150.1.am.mk, Zpz_sc00645.1.g00170.1.am.mk, Zpz_sc00645.1.g00180.1.sm.mk, Zpz_sc00645.1.g00290.1.sm.mk, Zpz_sc00645.1.g00330.1.sm.mk, Zpz_sc00645.1.g00340.1.am.mk, Zpz_sc00646.1.g00080.1.sm.mk, Zpz_sc00646.1.g00100.1.am.mkhc, Zpz_sc00646.1.g00170.1.am.mk, Zpz_sc00646.1.g00280.1.sm.mk, Zpz_sc00646.1.g00290.1.sm.mkhc, Zpz_sc00647.1.g00010.1.sm.mkhc, Zpz_sc00647.1.g00080.1.am.mkhc, Zpz_sc00647.1.g00090.1.am.mk, Zpz_sc00647.1.g00110.1.am.mk, Zpz_sc00647.1.g00140.1.sm.mk, Zpz_sc00647.1.g00150.1.am.mk, Zpz_sc00648.1.g00120.1.am.mk, Zpz_sc00648.1.g00180.1.sm.mk, Zpz_sc00649.1.g00070.1.sm.mkhc, Zpz_sc00649.1.g00130.1.sm.mkhc, Zpz_sc00650.1.g00050.1.sm.mk, Zpz_sc00650.1.g00080.1.am.mk, Zpz_sc00650.1.g00100.1.sm.mk, Zpz_sc00650.1.g00110.1.sm.mkhc,
Zpz_sc00650.1.g00160.1.am.mk, Zpz_sc00650.1.g00170.1.sm.mkhc, Zpz_sc00650.1.g00230.1.sm.mkhc, Zpz_sc00650.1.g00260.1.sm.mkhc, Zpz_sc00650.1.g00270.1.sm.mk, Zpz_sc00650.1.g00300.1.sm.mk, Zpz_sc00650.1.g00310.1.am.mk, Zpz_sc00650.1.g00320.1.am.mk, Zpz_sc00650.1.g00330.1.am.mk, Zpz_sc00651.1.g00040.1.am.mk, Zpz_sc00651.1.g00180.1.am.mk, Zpz_sc00652.1.g00030.1.am.mk, Zpz_sc00652.1.g00150.1.sm.mkhc, Zpz_sc00652.1.g00300.1.am.mk, Zpz_sc00652.1.g00310.1.sm.mkhc, Zpz_sc00653.1.g00010.1.am.mk, Zpz_sc00653.1.g00070.1.sm.mkhc, Zpz_sc00654.1.g00060.1.sm.mkhc, Zpz_sc00654.1.g00150.1.am.mk, Zpz_sc00654.1.g00250.1.sm.mk, Zpz_sc00655.1.g00050.1.am.mk, Zpz_sc00655.1.g00060.1.sm.mk, Zpz_sc00655.1.g00070.1.am.mk, Zpz_sc00655.1.g00080.1.sm.mk, Zpz_sc00655.1.g00090.1.am.mk,
Zpz_sc00655.1.g00190.1.sm.mk, Zpz_sc00655.1.g00200.1.sm.mk, Zpz_sc00655.1.g00260.1.am.mk, Zpz_sc00656.1.g00050.1.sm.mk, Zpz_sc00657.1.g00010.1.am.mk, Zpz_sc00657.1.g00020.1.am.mk, Zpz_sc00657.1.g00030.1.sm.mk, Zpz_sc00657.1.g00050.1.sm.mk, Zpz_sc00657.1.g00170.1.am.mk, Zpz_sc00657.1.g00210.1.sm.mkhc, Zpz_sc00657.1.g00220.1.am.mkhc, Zpz_sc00657.1.g00290.1.am.mk, Zpz_sc00657.1.g00390.1.am.mk, Zpz_sc00658.1.g00170.1.es.mkhc, Zpz_sc00658.1.g00190.1.am.mk, Zpz_sc00658.1.g00230.1.sm.mkhc, Zpz_sc00659.1.g00030.1.sm.mkhc, Zpz_sc00659.1.g00140.1.am.mkhc, Zpz_sc00659.1.g00150.1.sm.mkhc, Zpz_sc00659.1.g00160.1.am.mk, Zpz_sc00659.1.g00220.1.sm.mk, Zpz_sc00659.1.g00240.1.sm.mkhc, Zpz_sc00659.1.g00270.1.sm.mk, Zpz_sc00659.1.g00280.1.sm.mkhc, Zpz_sc00659.1.g00290.1.am.mk,
Zpz_sc00659.1.g00330.1.am.mk, Zpz_sc00660.1.g00080.1.am.mk, Zpz_sc00660.1.g00290.1.sm.mkhc, Zpz_sc00660.1.g00300.1.sm.mk, Zpz_sc00661.1.g00030.1.sm.mkhc, Zpz_sc00661.1.g00050.1.sm.mk, Zpz_sc00661.1.g00080.1.sm.mkhc, Zpz_sc00661.1.g00170.1.am.mk, Zpz_sc00661.1.g00210.1.sm.mk, Zpz_sc00661.1.g00220.1.sm.mk, Zpz_sc00661.1.g00240.1.sm.mk, Zpz_sc00661.1.g00290.1.am.mk, Zpz_sc00661.1.g00310.1.am.mk, Zpz_sc00661.1.g00320.1.sm.mk, Zpz_sc00661.1.g00360.1.sm.mkhc, Zpz_sc00663.1.g00160.1.sm.mk, Zpz_sc00663.1.g00170.1.am.mk, Zpz_sc00663.1.g00230.1.sm.mk, Zpz_sc00663.1.g00240.1.sm.mkhc, Zpz_sc00664.1.g00040.1.am.mk, Zpz_sc00664.1.g00100.1.sm.mkhc, Zpz_sc00664.1.g00110.1.sm.mkhc, Zpz_sc00665.1.g00020.1.sm.mkhc, Zpz_sc00665.1.g00060.1.am.mk, Zpz_sc00665.1.g00070.1.am.mk,
Zpz_sc00665.1.g00080.1.am.mkhc, Zpz_sc00665.1.g00090.1.am.mkhc, Zpz_sc00665.1.g00110.1.am.mk, Zpz_sc00665.1.g00190.1.sm.mk, Zpz_sc00665.1.g00290.1.sm.mkhc, Zpz_sc00666.1.g00010.1.sm.mkhc, Zpz_sc00666.1.g00130.1.am.mkhc, Zpz_sc00666.1.g00200.1.am.mk, Zpz_sc00667.1.g00040.1.sm.mk, Zpz_sc00667.1.g00070.1.am.mk, Zpz_sc00667.1.g00080.1.am.mk, Zpz_sc00668.1.g00030.1.sm.mkhc, Zpz_sc00668.1.g00050.1.am.mk, Zpz_sc00668.1.g00070.1.am.mkhc, Zpz_sc00668.1.g00090.1.sm.mkhc, Zpz_sc00668.1.g00100.1.sm.mkhc, Zpz_sc00668.1.g00110.1.sm.mkhc, Zpz_sc00668.1.g00150.1.sm.mkhc, Zpz_sc00669.1.g00030.1.sm.mkhc, Zpz_sc00669.1.g00050.1.es.mkhc, Zpz_sc00669.1.g00120.1.sm.mkhc, Zpz_sc00670.1.g00050.1.sm.mkhc, Zpz_sc00670.1.g00130.1.sm.mkhc, Zpz_sc00670.1.g00160.1.sm.mk, Zpz_sc00670.1.g00180.1.sm.mkhc,
Zpz_sc00670.1.g00240.1.sm.mkhc, Zpz_sc00670.1.g00260.1.sm.mkhc, Zpz_sc00671.1.g00030.1.am.mk, Zpz_sc00671.1.g00070.1.sm.mk, Zpz_sc00671.1.g00130.1.sm.mk, Zpz_sc00671.1.g00140.1.sm.mkhc, Zpz_sc00671.1.g00170.1.sm.mk, Zpz_sc00671.1.g00220.1.am.mk, Zpz_sc00671.1.g00260.1.sm.mk, Zpz_sc00673.1.g00110.1.sm.mkhc, Zpz_sc00675.1.g00050.1.am.mk, Zpz_sc00675.1.g00090.1.sm.mk, Zpz_sc00675.1.g00170.1.sm.mkhc, Zpz_sc00675.1.g00200.1.sm.mk, Zpz_sc00675.1.g00230.1.sm.mkhc, Zpz_sc00676.1.g00030.1.sm.mk, Zpz_sc00676.1.g00050.1.am.mk, Zpz_sc00676.1.g00090.1.sm.mkhc, Zpz_sc00676.1.g00140.1.am.mk, Zpz_sc00676.1.g00190.1.am.mkhc, Zpz_sc00676.1.g00240.1.am.mk, Zpz_sc00677.1.g00010.1.sm.mk, Zpz_sc00677.1.g00040.1.sm.mk, Zpz_sc00677.1.g00090.1.am.mk, Zpz_sc00677.1.g00100.1.am.mk,
Zpz_sc00677.1.g00110.1.am.mk, Zpz_sc00677.1.g00120.1.am.mk, Zpz_sc00677.1.g00130.1.sm.mk, Zpz_sc00678.1.g00030.1.sm.mk, Zpz_sc00678.1.g00050.1.sm.mk, Zpz_sc00678.1.g00080.1.sm.mk, Zpz_sc00680.1.g00080.1.am.mk, Zpz_sc00680.1.g00090.1.sm.mkhc, Zpz_sc00680.1.g00100.1.am.mk, Zpz_sc00680.1.g00110.1.sm.mkhc, Zpz_sc00680.1.g00160.1.sm.mkhc, Zpz_sc00682.1.g00140.1.sm.mk, Zpz_sc00683.1.g00010.1.sm.mkhc, Zpz_sc00683.1.g00020.1.sm.mkhc, Zpz_sc00683.1.g00070.1.am.mk, Zpz_sc00683.1.g00100.1.am.mk, Zpz_sc00684.1.g00030.1.am.mk, Zpz_sc00684.1.g00090.1.sm.mkhc, Zpz_sc00685.1.g00010.1.am.mk, Zpz_sc00685.1.g00050.1.am.mk, Zpz_sc00685.1.g00110.1.am.mk, Zpz_sc00686.1.g00220.1.sm.mkhc, Zpz_sc00686.1.g00280.1.sm.mk, Zpz_sc00686.1.g00330.1.sm.mk, Zpz_sc00686.1.g00360.1.sm.mk,
Zpz_sc00687.1.g00210.1.am.mk, Zpz_sc00687.1.g00230.1.am.mkhc, Zpz_sc00687.1.g00290.1.am.mkhc, Zpz_sc00687.1.g00310.1.sm.mk, Zpz_sc00687.1.g00330.1.sm.mkhc, Zpz_sc00688.1.g00110.1.sm.mkhc, Zpz_sc00688.1.g00130.1.sm.mkhc, Zpz_sc00688.1.g00160.1.sm.mkhc, Zpz_sc00688.1.g00170.1.sm.mkhc, Zpz_sc00689.1.g00070.1.sm.mk, Zpz_sc00689.1.g00080.1.am.mk, Zpz_sc00689.1.g00100.1.sm.mk, Zpz_sc00690.1.g00080.1.am.mk, Zpz_sc00690.1.g00200.1.sm.mkhc, Zpz_sc00691.1.g00020.1.am.mk, Zpz_sc00691.1.g00080.1.am.mk, Zpz_sc00691.1.g00100.1.sm.mkhc, Zpz_sc00691.1.g00150.1.am.mk, Zpz_sc00691.1.g00180.1.am.mkhc, Zpz_sc00692.1.g00030.1.am.mkhc, Zpz_sc00692.1.g00040.1.sm.mkhc, Zpz_sc00692.1.g00080.1.sm.mkhc, Zpz_sc00692.1.g00090.1.sm.mk, Zpz_sc00692.1.g00120.1.sm.mk, Zpz_sc00693.1.g00080.1.sm.mkhc
